A KEGG organism pathway
Organism: Azospirillum baldaniorum Sp245 (Prokaryotes > Bacteria > Alphaproteobacteria > Azospirillum)
Genes are placed on KEGG's reference pathway by orthology. The organism may not use every step.

Genes:
* AZOBR_20004: putative phospholipase D/Transphosphatidylase [K01115; EC 3.1.4.4]

This pathway is Endocytosis - Azospirillum baldaniorum Sp245.
KEGG pathway abs04144
Class: Cellular Processes > Transport and catabolism
